A KEGG organism pathway
Organism: Thermosynechococcus sp. NK55 (Prokaryotes > Bacteria > Cyanobacteriota > Thermosynechococcus)
Derived from the reference map by orthology, which does not show that the pathway is active here.

[Reactions]
  L-Glutamate => L-Glutamyl 5-phosphate. ATP + L-Glutamate <=> ADP + L-Glutamyl 5-phosphate (R00239, EC 2.7.2.11). Catalysed by glutamate 5-kinase: proB (NK55_07260).
  L-Glutamyl 5-phosphate => L-Glutamate 5-semialdehyde. L-Glutamate 5-semialdehyde + Orthophosphate + NADP+ <=> L-Glutamyl 5-phosphate + NADPH + H+ (R03313, EC 1.2.1.41). Catalysed by glutamate-5-semialdehyde dehydrogenase: NK55_05195, proA (NK55_10340).

The pathway described above: Carbapenem biosynthesis - Thermosynechococcus sp. NK55
KEGG pathway thn00332
Class: Metabolism > Biosynthesis of other secondary metabolites
